L-serine biosynthesis in Floccifex porci

Class: Amino-acid biosynthesis. Proteins placed by automatic annotation (unreviewed entries).

Sub-pathway: L-serine from 3-phospho-D-glycerate
Step 2 of 3: phosphoserine transaminase (EC 2.6.1.52). Genes: serC (FYJ50_07690, A0A7X2N3V8)
  O-phospho-L-serine + 2-oxoglutarate = 3-phosphooxypyruvate + L-glutamate [RHEA:14329]
  4-(phosphooxy)-L-threonine + 2-oxoglutarate = (R)-3-hydroxy-2-oxo-4-phosphooxybutanoate + L-glutamate [RHEA:16573]
